Organism: Beta vulgaris

Inferred computationally, by protein orthology, from the curated rice pathway; names of forms and residue numbers follow that pathway's proteins.

Steps (the source gives no order):

1. isopentenyl-diphosphate delta-isomerase
Inputs: IPPP
Outputs: DMAPP
Compartment: plastid stroma
Catalysed by: LOC104890234, isopentenyl-diphosphate delta-isomerase activity (EC 5.3.3.2)
Where:
  IPPP = isopentenyl diphosphate(3-)
  DMAPP = prenyl diphosphate
Follows, from another pathway: 1-hydroxy-2-methyl-2-(E)-butenyl 4-diphosphate+NAD(P)H+H+->delta3-isopentenyl-PP+NAD(P)++H2O

2. a trans-polyisoprenyln-PP+delta3-isopentenyl-PP->a trans-polyisoprenyln-PP+diphosphate
Inputs: a trans-polyisoprenyln-PP + IPPP
Outputs: a trans-polyisoprenyln-PP + PPi
Compartment: plastid stroma
Catalysed by: LOC104899063, transferase activity, transferring alkyl or aryl (other than methyl) groups (EC 2.5, 2.5.1)

3. di-trans,poly-cis-decaprenylcistransferase
Inputs: a cis,trans-polyisoprenyln-PP + IPPP
Outputs: a cis,trans-polyisoprenyln-PP + PPi
Compartment: plastid stroma
Catalysed by: LOC104908679, transferase activity, transferring alkyl or aryl (other than methyl) groups (EC 2.5, 2.5.1)

Members (3): LOC104890234, LOC104899063, LOC104908679

Pathway: Polyisoprenoid biosynthesis
Plant Reactome R-BVU-1119367; GO: isoprenoid biosynthetic process (GO:0008299)

Parent pathway: Secondary metabolism